beta-Alanine metabolism in Drosophila virilis
Subsystem of Path2Models BMID000000140759, a genome-scale metabolic model of Drosophila virilis. It holds 16 reactions and 20 genes.
The model assigns no subsystems; reactions are grouped by the KEGG pathway of their KEGG reaction, so a group may be only a fragment of its pathway. Arrows are two-way because the pipeline did not curate directions.

1. 5,6-Dihydrouracil:NADP+ oxidoreductase, EC 1.3.1.1, 1.3.1.2
   H(+) + uracil + NADPH ⇌ NADP(+) + 5,6-dihydrouracil  (intracellular)
   Genes: su(r)
   KEGG R00978

2. 5,6-Dihydrouracil amidohydrolase, EC 3.5.2.2
   H2O + 5,6-dihydrouracil ⇌ H(+) + N-carbamoyl-beta-alaninate  (intracellular)
   Genes: LOC6624974 or LOC6625237 or CRMP
   KEGG R02269

3. N-Carbamoyl-beta-alanine amidohydrolase, EC 3.5.1.6
   2 H(+) + H2O + N-carbamoyl-beta-alaninate ⇌ CO(2) + beta-alanine zwitterion + NH4(+)  (intracellular)
   Genes: LOC116650873
   KEGG R00905

4. Nalpha-(beta-alanyl)-L-histidine hydrolase, EC 3.4.13.18, 3.4.13.20, 3.4.13.3
   carnosine zwitterion + H2O ⇌ L-histidine zwitterion + beta-alanine zwitterion  (intracellular)
   Genes: Cndp2
   KEGG R01166

5. beta-alanine:2-oxoglutarate aminotransferase, EC 2.6.1.19, 2.6.1.55
   3-oxopropanoate + L-glutamate ⇌ beta-alanine zwitterion + 2-oxoglutarate  (intracellular)
   Genes: Gabat
   KEGG R00908

6. L-aspartate 1-carboxy-lyase (beta-alanine-forming), EC 4.1.1.11, 4.1.1.15
   H(+) + L-aspartate(1-) ⇌ CO(2) + beta-alanine zwitterion  (intracellular)
   Genes: Gad1 or b
   KEGG R00489

7. 3-aminopropanal:NAD+ oxidoreductase, EC 1.2.1.-, 1.2.1.19, 1.2.1.3, 1.2.1.5, 1.2.1.8
   H2O + 3-ammoniopropanal + NAD(+) ⇌ 2 H(+) + NADH(2-) + beta-alanine zwitterion  (intracellular)
   Genes: Aldh7A1 or Aldh or LOC6630574
   KEGG R00904

8. L-Alanine:3-oxopropanoate aminotransferase, EC 2.6.1.18
   3-oxopropanoate + L-alanine zwitterion ⇌ beta-alanine zwitterion + pyruvate  (intracellular)
   Genes: Gabat
   KEGG R00907

9. 4-aminobutanal:NAD+ 1-oxidoreductase, EC 1.2.1.-, 1.2.1.19, 1.2.1.3
   H2O + 4-ammoniobutanal + NAD(+) ⇌ 2 H(+) + NADH(2-) + 4-aminobutanoate  (intracellular)
   Genes: Aldh7A1 or Aldh or LOC6630574
   KEGG R02549

10. 3-Oxopropanoate:NAD+ oxidoreductase (decarboxylating, CoA-acetylating), EC 1.2.1.-, 1.2.1.18, 1.2.1.27
   CoA + 3-oxopropanoate + NAD(+) ⇌ NADH(2-) + CO(2) + acetyl-CoA(4-)  (intracellular)
   Genes: LOC6634397
   KEGG R00705

11. 3-Oxopropanoate:NADP+ oxidoreductase (decarboxylating, CoA-acetylating), EC 1.2.1.-, 1.2.1.18
   CO(2) + acetyl-CoA(4-) + NADPH ⇌ CoA + 3-oxopropanoate + NADP(+)  (intracellular)
   Genes: LOC6634397
   KEGG R00706

12. 5,6-Dihydrouracil:NAD+ oxidoreductase, EC 1.3.1.1
   H(+) + NADH(2-) + uracil ⇌ 5,6-dihydrouracil + NAD(+)  (intracellular)
   Genes: su(r)
   KEGG R00977

13. S-adenosylmethioninamine:spermidine 3-aminopropyltransferase, EC 2.5.1.16, 2.5.1.22
   H(+) + 5'-S-methyl-5'-thioadenosine + spermine(4+) ⇌ spermidine(3+) + S-adenosylmethioninaminium  (intracellular)
   Genes: Sms or Dvir_GJ11148
   KEGG R02869

14. Propanoyl-CoA:(acceptor) 2,3-oxidoreductase, EC 1.3.8.7, 1.3.99.3
   H(+) + propionyl-CoA(4-) + FAD ⇌ H(+) + FADH2 + acryloyl-CoA(4-)  (intracellular)
   Genes: Mcad or Dvir_GJ19560
   KEGG R00924

15. 3-Hydroxypropionyl-CoA hydro-lyase, EC 4.2.1.116, 4.2.1.17
   H2O + acryloyl-CoA(4-) ⇌ 3-hydroxypropanoyl-CoA(4-)  (intracellular)
   Genes: Mtpalpha or Echs1
   KEGG R03045

16. R03158, EC 3.1.2.4
   H(+) + CoA + 3-hydroxypropanoate ⇌ 3-hydroxypropanoyl-CoA(4-) + H2O  (intracellular)
   Genes: Hibch
   KEGG R03158